Peptidoglycan recycling in Nocardia panacis

Class: Cell wall biogenesis. Proteins placed by automatic annotation (unreviewed entries).

Member: anhydro-N-acetylmuramic acid kinase (EC 2.7.1.170). Genes: anmK (D5S18_17615, A0A3A4KQ88)
  1,6-anhydro-N-acetyl-beta-muramate + ATP + H2O = N-acetyl-D-muramate 6-phosphate + ADP + H(+) [RHEA:24952]
